Putrescine degradation in Xiphophorus couchianus

Class: Amine and polyamine degradation. Proteins placed by automatic annotation (unreviewed entries).

Sub-pathway: N-acetylputrescine from putrescine
Step 1 of 1: diamine N-acetyltransferase (EC 2.3.1.57). Genes: ENSXCOG00000007234.1 (A0A3B5LK04), SAT1 (A0A3B5MNP5)
  an alkane-alpha,omega-diamine + acetyl-CoA = an N-acetylalkane-alpha,omega-diamine + CoA + H(+) [RHEA:11116]
  spermidine + acetyl-CoA = N(1)-acetylspermidine + CoA + H(+) [RHEA:28150]
  spermine + acetyl-CoA = N(1)-acetylspermine + CoA + H(+) [RHEA:33099]
Step 1 of 1: diamine N-acetyltransferase (EC 2.3.1.57). Genes: ENSXCOG00000007234.1 (A0A3B5LP59)
  an alkane-alpha,omega-diamine + acetyl-CoA = an N-acetylalkane-alpha,omega-diamine + CoA + H(+) [RHEA:11116]
  spermine + acetyl-CoA = N(1)-acetylspermine + CoA + H(+) [RHEA:33099]
  spermidine + acetyl-CoA = N(1)-acetylspermidine + CoA + H(+) [RHEA:28150]
